# LOC103329879 targets

Organism: Prunus mume
Source: PlantRegMap
Method: promoter motif matches that lie in conserved elements or pass the FunTFBS conservation filter

Targets with a functional binding site (FunTFBS) (7):
LOC103328848, LOC103335117, LOC103325664, LOC103320353, LOC103329455, LOC103320073, LOC103336794

Targets with a motif in a conserved element (38):
LOC103318601 LOC103319704 LOC103319972 LOC103320102 LOC103322163 LOC103323083 LOC103324377 LOC103324545 LOC103327268 LOC103327412 LOC103327556 LOC103328201 LOC103328333 LOC103328564 LOC103330322 LOC103331226 LOC103332191 LOC103332263 LOC103332912 LOC103332998 LOC103333276 LOC103333391 LOC103333781 LOC103334198 LOC103334429
LOC103334886 LOC103335209 LOC103335489 LOC103335807 LOC103339215 LOC103340173 LOC103341991 LOC103341995 LOC103343277 LOC103343679 petN TRNAA-AGC TRNAE-UUC

Product: homeobox 1
